# Fluorobenzoate degradation - Halopseudomonas pelagia
KEGG pathway hpeg00364
Organism: Halopseudomonas pelagia (Prokaryotes > Bacteria > other Gammaproteobacteria > Halopseudomonas)
Projected from a reference pathway through KEGG orthologs, so not all of it need apply to this organism.
Class: Metabolism > Xenobiotics biodegradation and metabolism

[Reactions]
2-Fluorobenzoate => 2-Fluorocyclohexadiene-cis,cis-1,2-diol-1-carboxylate. 2-Fluorobenzoate + NADH + H+ + Oxygen <=> 2-Fluorocyclohexadiene-cis,cis-1,2-diol-1-carboxylate + NAD+ (R08100, EC 1.14.12.10). Catalysed by benzoate/toluate 1,2-dioxygenase subunit alpha: benA (EAO82_00595); benzoate/toluate 1,2-dioxygenase subunit beta: benB (EAO82_00590); benzoate/toluate 1,2-dioxygenase reductase component: EAO82_00585.
2-Fluorobenzoate => 6-Fluorocyclohexadiene-cis,cis-1,2-diol-1-carboxylate. 2-Fluorobenzoate + NADH + H+ + Oxygen <=> 6-Fluorocyclohexadiene-cis,cis-1,2-diol-1-carboxylate + NAD+ (R08101, EC 1.14.12.10). Catalysed by benzoate/toluate 1,2-dioxygenase subunit alpha: benA; benzoate/toluate 1,2-dioxygenase subunit beta: benB; benzoate/toluate 1,2-dioxygenase reductase component: EAO82_00585.
3-Fluorobenzoate => 3-Fluorocyclohexadiene-cis,cis-1,2-diol-1-carboxylate. 3-Fluorobenzoate + NADH + Oxygen + H+ <=> 3-Fluorocyclohexadiene-cis,cis-1,2-diol-1-carboxylate + NAD+ (R08108, EC 1.14.12.10). Catalysed by benzoate/toluate 1,2-dioxygenase subunit alpha: benA; benzoate/toluate 1,2-dioxygenase subunit beta: benB; benzoate/toluate 1,2-dioxygenase reductase component: EAO82_00585.
3-Fluorocyclohexadiene-cis,cis-1,2-diol-1-carboxylate => 3-Fluorocatechol. 3-Fluorocyclohexadiene-cis,cis-1,2-diol-1-carboxylate + NAD+ <=> 3-Fluorocatechol + NADH + CO2 + H+ (R08111, EC 1.3.1.25). Catalysed by dihydroxycyclohexadiene carboxylate dehydrogenase: EAO82_00580.
3-Fluorobenzoate => 5-Fluorocyclohexadiene-cis,cis-1,2-diol-1-carboxylate. 3-Fluorobenzoate + NADH + H+ + Oxygen <=> 5-Fluorocyclohexadiene-cis,cis-1,2-diol-1-carboxylate + NAD+ (R08109, EC 1.14.12.10). Catalysed by benzoate/toluate 1,2-dioxygenase subunit alpha: benA; benzoate/toluate 1,2-dioxygenase subunit beta: benB; benzoate/toluate 1,2-dioxygenase reductase component: EAO82_00585.
5-Fluorocyclohexadiene-cis,cis-1,2-diol-1-carboxylate => 4-Fluorocatechol. 5-Fluorocyclohexadiene-cis,cis-1,2-diol-1-carboxylate + NAD+ <=> 4-Fluorocatechol + NADH + CO2 + H+ (R08112, EC 1.3.1.25). Catalysed by dihydroxycyclohexadiene carboxylate dehydrogenase: EAO82_00580.
4-Fluorobenzoate => 4-Fluorocyclohexadiene-cis,cis-1,2-diol-1-carboxylate. 4-Fluorobenzoate + NADH + H+ + Oxygen <=> 4-Fluorocyclohexadiene-cis,cis-1,2-diol-1-carboxylate + NAD+ (R08110, EC 1.14.12.10). Catalysed by benzoate/toluate 1,2-dioxygenase subunit alpha: benA; benzoate/toluate 1,2-dioxygenase subunit beta: benB; benzoate/toluate 1,2-dioxygenase reductase component: EAO82_00585.
4-Fluorocyclohexadiene-cis,cis-1,2-diol-1-carboxylate => 4-Fluorocatechol. 4-Fluorocyclohexadiene-cis,cis-1,2-diol-1-carboxylate + NAD+ <=> 4-Fluorocatechol + NADH + CO2 + H+ (R08113, EC 1.3.1.25). Catalysed by dihydroxycyclohexadiene carboxylate dehydrogenase: EAO82_00580.
